UMP biosynthesis via salvage pathway in Marinifilum breve

Class: Pyrimidine metabolism. Proteins placed by automatic annotation (unreviewed entries).

Sub-pathway: UMP from uridine
Step 1 of 1: uridine/cytidine kinase (EC 2.7.1.48). Genes: DF185_11780 (A0A2V3ZVX2)
  uridine + ATP = UMP + ADP + H(+) [RHEA:16825]
  cytidine + ATP = CMP + ADP + H(+) [RHEA:24674]
